Gluconeogenesis in Phaeobacter gallaeciensis DSM 26640

Genome GCF_000511385.1 (Alphaproteobacteria); 3 of 6 orthologous groups present.

- PpsA, Phosphoenolpyruvate synthase/pyruvate phosphate dikinase (COG0574; EC 2.7.9.1;EC 2.7.9.2): GAL_RS13955 (WP_040104175.1, 859 aa), GAL_RS19325 (WP_024099232.1, 1341 aa)
- PckA, Phosphoenolpyruvate carboxykinase, ATP-dependent (COG1866; EC 4.1.1.49): GAL_RS01210 (WP_024095789.1, 532 aa)
- SuhB, Archaeal fructose-1,6-bisphosphatase (COG0483; EC 3.1.3.11): GAL_RS05910 (WP_024096675.1, 264 aa), GAL_RS11245 (WP_024097705.1, 261 aa), GAL_RS16680 (WP_024098731.1, 267 aa)
Not found in this genome: PckG (COG1274), Fbp (COG0158), FbpC (COG3855)
